# Protein homeostasis > ubiquitin-proteasome system > membrane-associated protein degradation > inner nuclear membrane-associated protein degradation (INMAD)

Organism: Trochodendron aralioides
Source: MapMan bin assignment (PLAZA 5.0)

Protein homeostasis > ubiquitin-proteasome system > membrane-associated protein degradation > inner nuclear membrane-associated protein degradation (INMAD) > substrate-to-CDC48 bridging factor (PUX3/4/5) (4):
TAR627G0856, TAR629G0679, TAR627G0322, TAR626G1012

Identifier: 19.2.4.5
Parent bin: Protein homeostasis > ubiquitin-proteasome system > membrane-associated protein degradation
Child terms with annotated genes: Protein homeostasis > ubiquitin-proteasome system > membrane-associated protein degradation > inner nuclear membrane-associated protein degradation (INMAD) > substrate-to-CDC48 bridging factor (PUX3/4/5) (4)
